Lipoic acid metabolism - Selaginella moellendorffii
KEGG pathway smo00785
Organism: Selaginella moellendorffii (Eukaryotes > Plants > other Vascular plants > Ferns)
Genes are placed on KEGG's reference pathway by orthology. The organism may not use every step.
Class: Metabolism > Metabolism of cofactors and vitamins

## Pyruvate oxidation, pyruvate => acetyl-CoA (module M00307, complete in this genome)
(1) Pyruvate + Thiamin diphosphate => 2-(alpha-Hydroxyethyl)thiamine diphosphate. Pyruvate + Thiamin diphosphate <=> 2-(alpha-Hydroxyethyl)thiamine diphosphate + CO2 (R00014, EC 1.2.4.1). Catalysed by pyruvate dehydrogenase E1 component subunit alpha: SELMODRAFT_149464, SELMODRAFT_227859, SELMODRAFT_404036, SELMODRAFT_404383, SELMODRAFT_426604, SELMODRAFT_96403, SELMODRAFT_97821; pyruvate dehydrogenase E1 component subunit beta: SELMODRAFT_111224, SELMODRAFT_153433, SELMODRAFT_230614, SELMODRAFT_268056, SELMODRAFT_419340, SELMODRAFT_424423, SELMODRAFT_424462, SELMODRAFT_446265.
(2) 2-(alpha-Hydroxyethyl)thiamine diphosphate + Enzyme N6-(lipoyl)lysine <=> [Dihydrolipoyllysine-residue acetyltransferase] S-acetyldihydrolipoyllysine + Thiamin diphosphate (R03270, EC 1.2.4.1). Catalysed by pyruvate dehydrogenase E1 component subunit alpha: SELMODRAFT_149464, SELMODRAFT_227859, SELMODRAFT_404036, SELMODRAFT_404383, SELMODRAFT_426604, SELMODRAFT_96403, SELMODRAFT_97821; pyruvate dehydrogenase E1 component subunit beta: SELMODRAFT_111224, SELMODRAFT_153433, SELMODRAFT_230614, SELMODRAFT_268056, SELMODRAFT_419340, SELMODRAFT_424423, SELMODRAFT_424462, SELMODRAFT_446265.
(3) [Dihydrolipoyllysine-residue acetyltransferase] S-acetyldihydrolipoyllysine => Acetyl-CoA + Enzyme N6-(dihydrolipoyl)lysine. Acetyl-CoA + Enzyme N6-(dihydrolipoyl)lysine <=> CoA + [Dihydrolipoyllysine-residue acetyltransferase] S-acetyldihydrolipoyllysine (R02569, EC 2.3.1.12). Catalysed by pyruvate dehydrogenase E2 component (dihydrolipoyllysine-residue acetyltransferase): SELMODRAFT_105711, SELMODRAFT_121442, SELMODRAFT_227145, SELMODRAFT_228982, SELMODRAFT_77384, SELMODRAFT_94277, SELMODRAFT_99356.
* Alternative to steps 1-3: Pyruvate => Acetyl-CoA. Pyruvate + CoA + NAD+ <=> Acetyl-CoA + CO2 + NADH + H+ (R00209, EC 1.2.1.104). Catalysed by pyruvate dehydrogenase E1 component subunit alpha: SELMODRAFT_149464, SELMODRAFT_227859, SELMODRAFT_404036, SELMODRAFT_404383, SELMODRAFT_426604, SELMODRAFT_96403, SELMODRAFT_97821; pyruvate dehydrogenase E1 component subunit beta: SELMODRAFT_111224, SELMODRAFT_153433, SELMODRAFT_230614, SELMODRAFT_268056, SELMODRAFT_419340, SELMODRAFT_424423, SELMODRAFT_424462, SELMODRAFT_446265; dihydrolipoyl dehydrogenase: SELMODRAFT_116004, SELMODRAFT_134914, SELMODRAFT_270051, SELMODRAFT_445122; pyruvate dehydrogenase E2 component (dihydrolipoyllysine-residue acetyltransferase): SELMODRAFT_105711, SELMODRAFT_121442, SELMODRAFT_227145, SELMODRAFT_228982, SELMODRAFT_77384, SELMODRAFT_94277, SELMODRAFT_99356.
(4) Enzyme N6-(dihydrolipoyl)lysine <=> Enzyme N6-(lipoyl)lysine. Enzyme N6-(dihydrolipoyl)lysine + NAD+ <=> Enzyme N6-(lipoyl)lysine + NADH + H+ (R07618, EC 1.8.1.4). Catalysed by dihydrolipoyl dehydrogenase: SELMODRAFT_116004, SELMODRAFT_134914, SELMODRAFT_270051, SELMODRAFT_445122.

## Lipoic acid biosynthesis, plants and bacteria, octanoyl-ACP => dihydrolipoyl-E2/H (module M00881, complete in this genome)
(1) Octanoyl-[acp] => [Lipoyl-carrier protein E2]-N6-octanoyl-L-lysine. Octanoyl-[acp] + Lipoyl-carrier protein E2 <=> [Lipoyl-carrier protein E2]-N6-octanoyl-L-lysine + Acyl-carrier protein (R12427, EC 2.3.1.181). Catalysed by lipoyl(octanoyl) transferase: SELMODRAFT_67546.
(2) [Lipoyl-carrier protein E2]-N6-octanoyl-L-lysine => Enzyme N6-(dihydrolipoyl)lysine. [Lipoyl-carrier protein E2]-N6-octanoyl-L-lysine + [Fe-S] cluster scaffold protein carrying a [4Fe-4S]2+ cluster + 2 S-Adenosyl-L-methionine + 2 Reduced [2Fe-2S] ferredoxin + 8 H+ <=> Enzyme N6-(dihydrolipoyl)lysine + [Fe-S] cluster scaffold protein + 2 Hydrogen sulfide + 4 Fe2+ + 2 L-Methionine + 2 5'-Deoxyadenosine + 2 Oxidized [2Fe-2S] ferredoxin (R12423, EC 2.8.1.8). Catalysed by lipoyl synthase: SELMODRAFT_121095, SELMODRAFT_123090, SELMODRAFT_185127, SELMODRAFT_186771.
(3) From the substrate of step 1: Octanoyl-[acp] => [Glycine cleavage system H]-N6-octanoyl-L-lysine. Octanoyl-[acp] + Glycine cleavage system H <=> [Glycine cleavage system H]-N6-octanoyl-L-lysine + Acyl-carrier protein (R12428, EC 2.3.1.181). Catalysed by lipoyl(octanoyl) transferase: SELMODRAFT_67546; lipoyl(octanoyl) transferase 2: SELMODRAFT_105669, SELMODRAFT_117634, SELMODRAFT_84542, SELMODRAFT_98837.
(4) [Glycine cleavage system H]-N6-octanoyl-L-lysine => Dihydrolipoylprotein. [Glycine cleavage system H]-N6-octanoyl-L-lysine + [Fe-S] cluster scaffold protein carrying a [4Fe-4S]2+ cluster + 2 S-Adenosyl-L-methionine + 2 Reduced [2Fe-2S] ferredoxin + 8 H+ <=> Dihydrolipoylprotein + [Fe-S] cluster scaffold protein + 2 Hydrogen sulfide + 4 Fe2+ + 2 L-Methionine + 2 5'-Deoxyadenosine + 2 Oxidized [2Fe-2S] ferredoxin (R12424, EC 2.8.1.8). Catalysed by lipoyl synthase: SELMODRAFT_121095, SELMODRAFT_123090, SELMODRAFT_185127, SELMODRAFT_186771.

## Glycine cleavage system (module M00621, complete in this genome)
(1) Glycine + Lipoylprotein <=> [Protein]-S8-aminomethyldihydrolipoyllysine + CO2 (R03425, EC 1.4.4.2). Catalysed by glycine cleavage system P protein (glycine dehydrogenase): SELMODRAFT_153563, SELMODRAFT_159459.
(2) [Protein]-S8-aminomethyldihydrolipoyllysine + Tetrahydrofolate <=> Dihydrolipoylprotein + 5,10-Methylenetetrahydrofolate + Ammonia (R04125, EC 2.1.2.10). Catalysed by glycine cleavage system T protein (aminomethyltransferase): SELMODRAFT_162066, SELMODRAFT_272095.
(3) Dihydrolipoylprotein <=> Lipoylprotein. Dihydrolipoylprotein + NAD+ <=> Lipoylprotein + NADH + H+ (R03815, EC 1.8.1.4). Catalysed by dihydrolipoyl dehydrogenase: SELMODRAFT_116004, SELMODRAFT_134914, SELMODRAFT_270051, SELMODRAFT_445122.
(4) From the substrate of step 2: Glycine + Tetrahydrofolate => Ammonia + 5,10-Methylenetetrahydrofolate. Glycine + Tetrahydrofolate + NAD+ <=> 5,10-Methylenetetrahydrofolate + Ammonia + CO2 + NADH + H+ (R01221, EC 1.4.1.27). Catalysed by glycine cleavage system P protein (glycine dehydrogenase): SELMODRAFT_153563, SELMODRAFT_159459; dihydrolipoyl dehydrogenase: SELMODRAFT_116004, SELMODRAFT_134914, SELMODRAFT_270051, SELMODRAFT_445122; glycine cleavage system T protein (aminomethyltransferase): SELMODRAFT_162066, SELMODRAFT_272095; glycine cleavage system H protein: SELMODRAFT_113331, SELMODRAFT_129640.

## Further reactions
* Links Enzyme N6-(dihydrolipoyl)lysine + 2-Methylpropanoyl-CoA and [Dihydrolipoyllysine-residue (2-methylpropanoyl)transferase] S-(2-methylpropanoyl)dihydrolipoyllysine. 2-Methylpropanoyl-CoA + Enzyme N6-(dihydrolipoyl)lysine <=> CoA + [Dihydrolipoyllysine-residue (2-methylpropanoyl)transferase] S-(2-methylpropanoyl)dihydrolipoyllysine (R02662, EC 2.3.1.168). Catalysed by 2-oxoisovalerate dehydrogenase E2 component (dihydrolipoyl transacylase): SELMODRAFT_82229, SELMODRAFT_85726.
* Links Enzyme N6-(dihydrolipoyl)lysine + (S)-2-Methylbutanoyl-CoA and [Dihydrolipoyllysine-residue (2-methylpropanoyl)transferase] S-(2-methylbutanoyl)dihydrolipoyllysine. (S)-2-Methylbutanoyl-CoA + Enzyme N6-(dihydrolipoyl)lysine <=> CoA + [Dihydrolipoyllysine-residue (2-methylpropanoyl)transferase] S-(2-methylbutanoyl)dihydrolipoyllysine (R03174, EC 2.3.1.168). Catalysed by 2-oxoisovalerate dehydrogenase E2 component (dihydrolipoyl transacylase): SELMODRAFT_82229, SELMODRAFT_85726.
* Links Enzyme N6-(dihydrolipoyl)lysine + 3-Methylbutanoyl-CoA and [Dihydrolipoyllysine-residue (2-methylpropanoyl)transferase] S-(3-methylbutanoyl)dihydrolipoyllysine. 3-Methylbutanoyl-CoA + Enzyme N6-(dihydrolipoyl)lysine <=> CoA + [Dihydrolipoyllysine-residue (2-methylpropanoyl)transferase] S-(3-methylbutanoyl)dihydrolipoyllysine (R04097, EC 2.3.1.168). Catalysed by 2-oxoisovalerate dehydrogenase E2 component (dihydrolipoyl transacylase): SELMODRAFT_82229, SELMODRAFT_85726.
* 2-Oxoglutarate + Thiamin diphosphate => 3-Carboxy-1-hydroxypropyl-ThPP. 2-Oxoglutarate + Thiamin diphosphate <=> 3-Carboxy-1-hydroxypropyl-ThPP + CO2 (R00621, EC 1.2.4.2). Catalysed by 2-oxoglutarate dehydrogenase E1 component: SELMODRAFT_152569, SELMODRAFT_83943, SELMODRAFT_93779, SELMODRAFT_95372.
* 3-Carboxy-1-hydroxypropyl-ThPP + Enzyme N6-(lipoyl)lysine <=> [Dihydrolipoyllysine-residue succinyltransferase] S-succinyldihydrolipoyllysine + Thiamin diphosphate (R03316, EC 1.2.4.2). Catalysed by 2-oxoglutarate dehydrogenase E1 component: SELMODRAFT_152569, SELMODRAFT_83943, SELMODRAFT_93779, SELMODRAFT_95372.
* Links Thiamin diphosphate + 3-Methyl-2-oxobutanoic acid and 2-Methyl-1-hydroxypropyl-ThPP. 3-Methyl-2-oxobutanoic acid + Thiamin diphosphate <=> 2-Methyl-1-hydroxypropyl-ThPP + CO2 (R07599, EC 1.2.4.4). Catalysed by 2-oxoisovalerate dehydrogenase E1 component subunit alpha: SELMODRAFT_150961, SELMODRAFT_169956; 2-oxoisovalerate dehydrogenase E1 component subunit beta: SELMODRAFT_100348, SELMODRAFT_118501.
* Links 2-Methyl-1-hydroxypropyl-ThPP + Enzyme N6-(lipoyl)lysine and Thiamin diphosphate + [Dihydrolipoyllysine-residue (2-methylpropanoyl)transferase] S-(2-methylpropanoyl)dihydrolipoyllysine. 2-Methyl-1-hydroxypropyl-ThPP + Enzyme N6-(lipoyl)lysine <=> [Dihydrolipoyllysine-residue (2-methylpropanoyl)transferase] S-(2-methylpropanoyl)dihydrolipoyllysine + Thiamin diphosphate (R07600, EC 1.2.4.4). Catalysed by 2-oxoisovalerate dehydrogenase E1 component subunit alpha: SELMODRAFT_150961, SELMODRAFT_169956; 2-oxoisovalerate dehydrogenase E1 component subunit beta: SELMODRAFT_100348, SELMODRAFT_118501.
* Links Thiamin diphosphate + 4-Methyl-2-oxopentanoate and 3-Methyl-1-hydroxybutyl-ThPP. 4-Methyl-2-oxopentanoate + Thiamin diphosphate <=> 3-Methyl-1-hydroxybutyl-ThPP + CO2 (R07601, EC 1.2.4.4). Catalysed by 2-oxoisovalerate dehydrogenase E1 component subunit alpha: SELMODRAFT_150961, SELMODRAFT_169956; 2-oxoisovalerate dehydrogenase E1 component subunit beta: SELMODRAFT_100348, SELMODRAFT_118501.
* Links 3-Methyl-1-hydroxybutyl-ThPP + Enzyme N6-(lipoyl)lysine and Thiamin diphosphate + [Dihydrolipoyllysine-residue (2-methylpropanoyl)transferase] S-(3-methylbutanoyl)dihydrolipoyllysine. 3-Methyl-1-hydroxybutyl-ThPP + Enzyme N6-(lipoyl)lysine <=> [Dihydrolipoyllysine-residue (2-methylpropanoyl)transferase] S-(3-methylbutanoyl)dihydrolipoyllysine + Thiamin diphosphate (R07602, EC 1.2.4.4). Catalysed by 2-oxoisovalerate dehydrogenase E1 component subunit alpha: SELMODRAFT_150961, SELMODRAFT_169956; 2-oxoisovalerate dehydrogenase E1 component subunit beta: SELMODRAFT_100348, SELMODRAFT_118501.
* Links Thiamin diphosphate + (S)-3-Methyl-2-oxopentanoic acid and 2-Methyl-1-hydroxybutyl-ThPP. (S)-3-Methyl-2-oxopentanoic acid + Thiamin diphosphate <=> 2-Methyl-1-hydroxybutyl-ThPP + CO2 (R07603, EC 1.2.4.4). Catalysed by 2-oxoisovalerate dehydrogenase E1 component subunit alpha: SELMODRAFT_150961, SELMODRAFT_169956; 2-oxoisovalerate dehydrogenase E1 component subunit beta: SELMODRAFT_100348, SELMODRAFT_118501.
* Links 2-Methyl-1-hydroxybutyl-ThPP + Enzyme N6-(lipoyl)lysine and Thiamin diphosphate + [Dihydrolipoyllysine-residue (2-methylpropanoyl)transferase] S-(2-methylbutanoyl)dihydrolipoyllysine. 2-Methyl-1-hydroxybutyl-ThPP + Enzyme N6-(lipoyl)lysine <=> [Dihydrolipoyllysine-residue (2-methylpropanoyl)transferase] S-(2-methylbutanoyl)dihydrolipoyllysine + Thiamin diphosphate (R07604, EC 1.2.4.4). Catalysed by 2-oxoisovalerate dehydrogenase E1 component subunit alpha: SELMODRAFT_150961, SELMODRAFT_169956; 2-oxoisovalerate dehydrogenase E1 component subunit beta: SELMODRAFT_100348, SELMODRAFT_118501.
* [Dihydrolipoyllysine-residue succinyltransferase] S-glutaryldihydrolipoyllysine => Enzyme N6-(dihydrolipoyl)lysine + Glutaryl-CoA. Glutaryl-CoA + Enzyme N6-(dihydrolipoyl)lysine <=> CoA + [Dihydrolipoyllysine-residue succinyltransferase] S-glutaryldihydrolipoyllysine (R02571, EC 2.3.1.61). Catalysed by 2-oxoglutarate dehydrogenase E2 component (dihydrolipoamide succinyltransferase): SELMODRAFT_163943, SELMODRAFT_227707.
* [Dihydrolipoyllysine-residue succinyltransferase] S-succinyldihydrolipoyllysine => Succinyl-CoA + Enzyme N6-(dihydrolipoyl)lysine. Succinyl-CoA + Enzyme N6-(dihydrolipoyl)lysine <=> CoA + [Dihydrolipoyllysine-residue succinyltransferase] S-succinyldihydrolipoyllysine (R02570, EC 2.3.1.61). Catalysed by 2-oxoglutarate dehydrogenase E2 component (dihydrolipoamide succinyltransferase): SELMODRAFT_163943, SELMODRAFT_227707.

## Modules complete in this genome
* Glycine cleavage system (M00621)
* Pyruvate oxidation, pyruvate => acetyl-CoA (M00307)
* Lipoic acid biosynthesis, plants and bacteria, octanoyl-ACP => dihydrolipoyl-E2/H (M00881)
* Lipoic acid biosynthesis, eukaryotes, octanoyl-ACP => dihydrolipoyl-H (M00882)
